# RSPH4A
Organism: Homo sapiens
Evidence: text mining, prediction, high-throughput screens or automatic expansion of pathway diagrams; not curated as such by hand
Identifier: Q5TD94
Protein name: Radial spoke head protein 4 homolog A

Text-mined or predicted regulation:
- Transcription factors without a cited paper, each regulates transcription of RSPH4A: CEBPA, CTCF, FOS, HNF4A [PAZAR, DoRothEA confidence D]

Intercellular roles and location: ecm, intracellular